Glycerol degradation via glycerol kinase pathway in Trichophyton interdigitale MR816

Class: Polyol metabolism. Proteins placed by automatic annotation (unreviewed entries).

Other members. Genes: H109_04655 (A0A059J6H0), H109_01120 (A0A059JH29)
